Prephenate biosynthesis in Paraburkholderia silviterrae

Class: Metabolic intermediate biosynthesis. Proteins placed by automatic annotation (unreviewed entries).

Sub-pathway: prephenate from chorismate
Step 1 of 1: chorismate mutase (EC 5.4.99.5). Genes: EYW47_09415 (A0A4V2ZZD0)
  chorismate = prephenate [RHEA:13897]
Step 1 of 1: chorismate mutase (EC 5.4.99.5); prephenate dehydratase (EC 4.2.1.51). Genes: pheA (EYW47_09615, A0A4R5MCT4)
  chorismate = prephenate [RHEA:13897]
  prephenate + H(+) = 3-phenylpyruvate + CO2 + H2O [RHEA:21648]
